# Thiamine metabolism - Streptomyces alboflavus
KEGG pathway salf00730
Organism: Streptomyces alboflavus (Prokaryotes > Bacteria > Actinomycetota > Streptomyces)
The steps and any description are KEGG's general ones. This genome's genes are matched to them by orthology.
Class: Metabolism > Metabolism of cofactors and vitamins

## Thiamine biosynthesis, prokaryotes, AIR (+ DXP/glycine) => TMP/TPP (module M00895, partly present)
1) Sulfur-carrier protein => Adenylyl-[sulfur-carrier protein]. Reaction R07459. No gene is listed for this step.
2) Adenylyl-[sulfur-carrier protein] => Thiocarboxy-[sulfur-carrier protein]. [Enzyme]-S-sulfanylcysteine + Adenylyl-[sulfur-carrier protein] + Reduced acceptor <=> AMP + Thiocarboxy-[sulfur-carrier protein] + [Enzyme]-cysteine + Acceptor (R07461, EC 2.8.1.4). Catalysed by tRNA uracil 4-sulfurtransferase: thiI (SMD44_00229).
3) New starting compound: Glycine => Iminoglycine. Glycine + Oxygen <=> Iminoglycine + Hydrogen peroxide (R07463, EC 1.4.3.19). Catalysed by glycine oxidase: thiO (SMD44_02313).
4) 1-Deoxy-D-xylulose 5-phosphate + Iminoglycine + Thiocarboxy-[sulfur-carrier protein] => 2-[(2R,5Z)-2-Carboxy-4-methylthiazol-5(2H)-ylidene]ethyl phosphate. 1-Deoxy-D-xylulose 5-phosphate + Iminoglycine + Thiocarboxy-[sulfur-carrier protein] <=> 2-[(2R,5Z)-2-Carboxy-4-methylthiazol-5(2H)-ylidene]ethyl phosphate + Sulfur-carrier protein + 2 H2O (R10247, EC 2.8.1.10). Catalysed by thiazole synthase: thiG (SMD44_02315).
5) 2-[(2R,5Z)-2-Carboxy-4-methylthiazol-5(2H)-ylidene]ethyl phosphate => 2-(2-Carboxy-4-methylthiazol-5-yl)ethyl phosphate. Reaction R09977. No gene is listed for this step.
6) New starting compound: Aminoimidazole ribotide => 4-Amino-2-methyl-5-(phosphooxymethyl)pyrimidine. Aminoimidazole ribotide + S-Adenosyl-L-methionine <=> 4-Amino-2-methyl-5-(phosphooxymethyl)pyrimidine + 5'-Deoxyadenosine + L-Methionine + Formate + CO (R03472, EC 4.1.99.17). Catalysed by phosphomethylpyrimidine synthase: thiC (SMD44_04275).
7) 4-Amino-2-methyl-5-(phosphooxymethyl)pyrimidine => 4-Amino-5-hydroxymethyl-2-methylpyrimidine diphosphate. ATP + 4-Amino-2-methyl-5-(phosphooxymethyl)pyrimidine <=> ADP + 4-Amino-5-hydroxymethyl-2-methylpyrimidine diphosphate (R04509, EC 2.7.4.7). Catalysed by hydroxymethylpyrimidine/phosphomethylpyrimidine kinase: thiD (SMD44_06204).
8) 4-Amino-5-hydroxymethyl-2-methylpyrimidine diphosphate + 2-(2-Carboxy-4-methylthiazol-5-yl)ethyl phosphate => Thiamin monophosphate. 4-Amino-5-hydroxymethyl-2-methylpyrimidine diphosphate + 2-(2-Carboxy-4-methylthiazol-5-yl)ethyl phosphate <=> Thiamin monophosphate + Diphosphate + CO2 (R10712, EC 2.5.1.3). Catalysed by thiamine-phosphate pyrophosphorylase: thiE (SMD44_02310).
9) Thiamin monophosphate => Thiamin diphosphate. ATP + Thiamin monophosphate <=> ADP + Thiamin diphosphate (R00617, EC 2.7.4.16). Catalysed by thiamine-monophosphate kinase: thiL (SMD44_06203).

## Thiamine salvage pathway, HMP/HET => TMP (module M00899, partly present)
1) 5-(2-Hydroxyethyl)-4-methylthiazole => 4-Methyl-5-(2-phosphooxyethyl)thiazole. Reaction R04448. No gene is listed for this step.
2) New starting compound: 4-Amino-5-hydroxymethyl-2-methylpyrimidine => 4-Amino-2-methyl-5-(phosphooxymethyl)pyrimidine. ATP + 4-Amino-5-hydroxymethyl-2-methylpyrimidine <=> ADP + 4-Amino-2-methyl-5-(phosphooxymethyl)pyrimidine (R03471, EC 2.7.1.49). Catalysed by hydroxymethylpyrimidine/phosphomethylpyrimidine kinase: thiD.
3) 4-Amino-2-methyl-5-(phosphooxymethyl)pyrimidine => 4-Amino-5-hydroxymethyl-2-methylpyrimidine diphosphate. Reaction R04509 (thiD), as in step 7 of module M00895.
4) 4-Amino-5-hydroxymethyl-2-methylpyrimidine diphosphate + 4-Methyl-5-(2-phosphooxyethyl)thiazole => Thiamin monophosphate. 4-Amino-5-hydroxymethyl-2-methylpyrimidine diphosphate + 4-Methyl-5-(2-phosphooxyethyl)thiazole <=> Diphosphate + Thiamin monophosphate (R03223, EC 2.5.1.3). Catalysed by thiamine-phosphate pyrophosphorylase: thiE.

## Further reactions
- Thiamin monophosphate => Thiamine. Thiamin monophosphate + H2O <=> Thiamine + Orthophosphate (R02135, EC 3.1.3.1, 3.1.3.100). Catalysed by alkaline phosphatase: strK (SMD44_04574); ribosome biogenesis GTPase / thiamine phosphate phosphatase: rsgA (SMD44_05787), rsgA (SMD44_06755).
- Thiamin diphosphate => Thiamin monophosphate. Thiamin diphosphate + H2O <=> Thiamin monophosphate + Orthophosphate (R00615, EC 3.6.1.-). Catalysed by ribosome biogenesis GTPase / thiamine phosphate phosphatase: rsgA.
- Thiamin diphosphate => Thiamin triphosphate. Thiamin diphosphate + ADP <=> Thiamin triphosphate + AMP (R11319, EC 2.7.4.3). Catalysed by adenylate kinase: SMD44_05247.
- D-Glyceraldehyde 3-phosphate + Pyruvate => 1-Deoxy-D-xylulose 5-phosphate. Pyruvate + D-Glyceraldehyde 3-phosphate <=> 1-Deoxy-D-xylulose 5-phosphate + CO2 (R05636, EC 2.2.1.7). Catalysed by 1-deoxy-D-xylulose-5-phosphate synthase: SMD44_00051, dxs (SMD44_06619), dxs (SMD44_07322).
- [Enzyme]-cysteine + L-Cysteine => [Enzyme]-S-sulfanylcysteine. [Enzyme]-cysteine + L-Cysteine <=> [Enzyme]-S-sulfanylcysteine + L-Alanine (R07460, EC 2.8.1.7). Catalysed by cysteine desulfurase: iscS (SMD44_02365), iscS (SMD44_06093).
